YL32 (AGStecher/OMM12-Resource): photorespiration II
Organism: Enterocloster clostridioformis
8 reactions and 7 genes.

reaction | equation | compartment | EC | gene rule | PMID
rxn00512_c0: Glycolate:NAD+ oxidoreductase | NAD + Glycolate => H+ + Glyoxalate + NADH | cytosol | 1.1.1.29 | QQQ98127_1 or QQQ99710_1 or QQR02535_1 or QQR03447_1 | -
rxn01011_c0: D-Glycerate:NAD+ 2-oxidoreductase | NAD + Glycerate <=> H+ + NADH + Hydroxypyruvate | cytosol | 1.1.1.81 | QQQ98127_1 or QQQ99710_1 or QQR02535_1 or QQR03447_1 | -
rxn08647_c0: ATP:(R)-glycerate 2-phosphotransferase | ATP + Glycerate => H+ + ADP + 2-Phospho-D-glycerate | cytosol | 2.7.1.165 | QQR02554_1 | -
rxn01106_c0: 2-Phospho-D-glycerate 2,3-phosphomutase | 2-Phospho-D-glycerate <=> 3-Phosphoglycerate | cytosol | 5.4.2.12 | QQR01784_1 | -
rxn08655_c0: Glycolate oxidase | Glycolate + Ubiquinone-8 => Glyoxalate + Ubiquinol-8 | cytosol | 1.1.99.14 | - | -
rxn11933_c0: Glycolate:(FAD) 2-oxidoreductase | H+ + FAD + Glycolate => Glyoxalate + FADH2 | cytosol | 1.1.99.14 | - | -
rxn00692_c0: 5,10-Methylenetetrahydrofolate:glycine hydroxymethyltransferase | H2O + Glycine + 5-10-Methylenetetrahydrofolate <=> L-Serine + Tetrahydrofolate | cytosol | 2.1.2.1 | QQR02556_1 | -
rxn15964_c0: 5,10-methylenetetrahydromethanopterin:glycine hydroxymethyltransferase | L-Serine + H4MPT => H2O + Glycine + 5,10-Methylenetetrahydromethanopterin | cytosol | 2.1.2.1 | QQR02556_1 | - Closed in the default model.

Genes: QQQ98127_1, QQQ99710_1, QQR02535_1, QQR03447_1, QQR02556_1, QQR01784_1, QQR02554_1